# Cysteine and methionine metabolism - Xanthomonas oryzae pv. oryzicola BLS256
KEGG pathway xor00270
Organism: Xanthomonas oryzae pv. oryzicola BLS256 (Prokaryotes > Bacteria > other Gammaproteobacteria > Xanthomonas)
Projected from a reference pathway through KEGG orthologs, so not all of it need apply to this organism.
Class: Metabolism > Amino acid metabolism

[Methionine salvage pathway (module M00034, complete in this genome)]
1) L-Methionine => S-Adenosyl-L-methionine. Orthophosphate + Diphosphate + S-Adenosyl-L-methionine <=> ATP + L-Methionine + H2O (R00177, EC 2.5.1.6). Catalysed by S-adenosylmethionine synthetase: metK (XOC_0878).
2) S-Adenosyl-L-methionine => S-Adenosylmethioninamine. S-Adenosyl-L-methionine + H+ <=> S-Adenosylmethioninamine + CO2 (R00178, EC 4.1.1.50). Catalysed by S-adenosylmethionine decarboxylase: samDC (XOC_4201).
3) S-Adenosylmethioninamine => 5'-Methylthioadenosine. S-Adenosylmethioninamine + Putrescine <=> 5'-Methylthioadenosine + Spermidine (R01920, EC 2.5.1.16). Catalysed by spermidine synthase: speE (XOC_4242).
4) 5'-Methylthioadenosine => 5-Methylthio-D-ribose. Reaction R01401. No gene is listed for this step.
5) 5-Methylthio-D-ribose => S-Methyl-5-thio-D-ribose 1-phosphate. Reaction R04143. No gene is listed for this step.
Alternative to steps 4-5: 5'-Methylthioadenosine => S-Methyl-5-thio-D-ribose 1-phosphate. 5'-Methylthioadenosine + Orthophosphate <=> Adenine + S-Methyl-5-thio-D-ribose 1-phosphate (R01402, EC 2.4.2.28). Catalysed by purine-nucleoside/S-methyl-5'-thioadenosine phosphorylase / adenosine deaminase: XOC_3497.
6) S-Methyl-5-thio-D-ribose 1-phosphate <=> S-Methyl-5-thio-D-ribulose 1-phosphate (R04420, EC 5.3.1.23). Catalysed by methylthioribose-1-phosphate isomerase: XOC_1852.
7) S-Methyl-5-thio-D-ribulose 1-phosphate => 2,3-Diketo-5-methylthiopentyl-1-phosphate. S-Methyl-5-thio-D-ribulose 1-phosphate <=> 2,3-Diketo-5-methylthiopentyl-1-phosphate + H2O (R07392, EC 4.2.1.109). Catalysed by methylthioribulose-1-phosphate dehydratase: XOC_2228.
8) 2,3-Diketo-5-methylthiopentyl-1-phosphate => 2-Hydroxy-3-keto-5-methylthiopentenyl-1-phosphate. Reaction R07393. No gene is listed for this step.
9) 2-Hydroxy-3-keto-5-methylthiopentenyl-1-phosphate => 1,2-Dihydroxy-5-(methylthio)pent-1-en-3-one. Reaction R07394. No gene is listed for this step.
Alternative to steps 8-9: 2,3-Diketo-5-methylthiopentyl-1-phosphate => 1,2-Dihydroxy-5-(methylthio)pent-1-en-3-one. 2,3-Diketo-5-methylthiopentyl-1-phosphate + H2O <=> 1,2-Dihydroxy-5-(methylthio)pent-1-en-3-one + Orthophosphate (R07395, EC 3.1.3.77). Catalysed by enolase-phosphatase E1: XOC_2226.
10) 1,2-Dihydroxy-5-(methylthio)pent-1-en-3-one => 4-Methylthio-2-oxobutanoic acid. 1,2-Dihydroxy-5-(methylthio)pent-1-en-3-one + Oxygen <=> 4-Methylthio-2-oxobutanoic acid + Formate (R07364, EC 1.13.11.54). Catalysed by 1,2-dihydroxy-3-keto-5-methylthiopentene dioxygenase: XOC_2227.
11) 4-Methylthio-2-oxobutanoic acid => L-Methionine. 4-Methylthio-2-oxobutanoic acid + L-Glutamate <=> L-Methionine + 2-Oxoglutarate (R07396, EC 2.6.1.57). Catalysed by aromatic-amino-acid transaminase: aspC (XOC_0156).

[Cysteine biosynthesis, homocysteine + serine => cysteine (module M00338, complete in this genome)]
1) L-Serine + L-Homocysteine => L-Cystathionine. L-Serine + L-Homocysteine <=> L-Cystathionine + H2O (R01290, EC 4.2.1.22). Catalysed by cystathionine beta-synthase: cysB (XOC_3871).
2) L-Cystathionine <=> L-Cysteine. L-Cystathionine + H2O <=> L-Cysteine + Ammonia + 2-Oxobutanoate (R01001, EC 4.4.1.1). Catalysed by cystathionine gamma-lyase: metB (XOC_3870).

[Methionine biosynthesis, aspartate => homoserine => methionine (module M00017, partly present)]
1) L-Aspartate => 4-Phospho-L-aspartate. ATP + L-Aspartate <=> ADP + 4-Phospho-L-aspartate (R00480, EC 2.7.2.4). Catalysed by bifunctional aspartokinase / homoserine dehydrogenase 1: XOC_2197; bifunctional diaminopimelate decarboxylase / aspartate kinase: XOC_1504.
2) 4-Phospho-L-aspartate => L-Aspartate 4-semialdehyde. L-Aspartate 4-semialdehyde + Orthophosphate + NADP+ <=> 4-Phospho-L-aspartate + NADPH + H+ (R02291, EC 1.2.1.11). Catalysed by aspartate-semialdehyde dehydrogenase: asd (XOC_2959).
3) L-Aspartate 4-semialdehyde <=> L-Homoserine. L-Homoserine + NAD+ <=> L-Aspartate 4-semialdehyde + NADH + H+ (R01773, EC 1.1.1.3). Catalysed by homoserine dehydrogenase: XOC_3216; bifunctional aspartokinase / homoserine dehydrogenase 1: XOC_2197. Alternatively: L-Homoserine + NADP+ <=> L-Aspartate 4-semialdehyde + NADPH + H+ (R01775, EC 1.1.1.3). Catalysed by homoserine dehydrogenase: XOC_3216; bifunctional aspartokinase / homoserine dehydrogenase 1: XOC_2197.
4) L-Homoserine <=> O-Succinyl-L-homoserine. Succinyl-CoA + L-Homoserine <=> CoA + O-Succinyl-L-homoserine (R01777, EC 2.3.1.46). Catalysed by homoserine O-acetyltransferase/O-succinyltransferase: metX (XOC_2728), XOC_3219.
5) O-Succinyl-L-homoserine => L-Cystathionine. O-Succinyl-L-homoserine + L-Cysteine <=> L-Cystathionine + Succinate (R03260, EC 2.5.1.48). Catalysed by cystathionine gamma-synthase: metB (XOC_3218).
6) From the product of step 3: L-Homoserine => O-Phospho-L-homoserine. ATP + L-Homoserine <=> ADP + O-Phospho-L-homoserine (R01771, EC 2.7.1.39). Catalysed by homoserine kinase: thrB (XOC_2198).
7) O-Phospho-L-homoserine => L-Cystathionine. Reaction R13363. No gene is listed for this step.
8) L-Cystathionine => L-Homocysteine. Reaction R01286. No gene is listed for this step.
9) L-Homocysteine => L-Methionine. 5-Methyltetrahydrofolate + L-Homocysteine <=> Tetrahydrofolate + L-Methionine (R00946, EC 2.1.1.13). Catalysed by 5-methyltetrahydrofolate--homocysteine methyltransferase: XOC_1782, XOC_1784. Alternatively: 5-Methyltetrahydropteroyltri-L-glutamate + L-Homocysteine <=> Tetrahydropteroyltri-L-glutamate + L-Methionine (R04405, EC 2.1.1.14). Catalysed by 5-methyltetrahydropteroyltriglutamate--homocysteine methyltransferase: XOC_4351.

[Further reactions]
S-Adenosyl-L-homocysteine => L-Homocysteine. S-Adenosyl-L-homocysteine + H2O <=> Adenosine + L-Homocysteine (R00192, EC 3.13.2.1). Catalysed by adenosylhomocysteinase: ahcY (XOC_0870).
O-Acetyl-L-serine + Hydrogen sulfide => L-Cysteine. O-Acetyl-L-serine + Hydrogen sulfide <=> L-Cysteine + Acetate (R00897, EC 2.5.1.47). Catalysed by cysteine synthase: cysK (XOC_3581), XOC_3893.
5'-Methylthioadenosine => 5'-S-Methyl-5'-thioinosine. 5'-Methylthioadenosine + H2O <=> 5'-S-Methyl-5'-thioinosine + Ammonia (R09660, EC 3.5.4.31). Catalysed by 5-methylthioadenosine/S-adenosylhomocysteine deaminase: XOC_2124.
5'-S-Methyl-5'-thioinosine => S-Methyl-5-thio-D-ribose 1-phosphate. 5'-S-Methyl-5'-thioinosine + Orthophosphate <=> Hypoxanthine + S-Methyl-5-thio-D-ribose 1-phosphate (R09668, EC 2.4.2.44). Catalysed by 5'-methylthioinosine phosphorylase: XOC_3170.
1,2-Dihydroxy-5-(methylthio)pent-1-en-3-one => 3-(Methylthio)propanoate. 1,2-Dihydroxy-5-(methylthio)pent-1-en-3-one + Oxygen <=> 3-(Methylthio)propanoate + Formate + CO (R07363, EC 1.13.11.53). Catalysed by 1,2-dihydroxy-3-keto-5-methylthiopentene dioxygenase: XOC_2227.
L-Homocysteine => L-Methionine. S-Methyl-L-methionine + L-Homocysteine <=> 2 L-Methionine (R11063, EC 2.1.1.10). Catalysed by homocysteine S-methyltransferase: XOC_3103.
S-Inosyl-L-homocysteine => S-Adenosyl-L-homocysteine. S-Adenosyl-L-homocysteine + H2O <=> S-Inosyl-L-homocysteine + Ammonia (R00193, EC 3.5.4.28). Catalysed by 5-methylthioadenosine/S-adenosylhomocysteine deaminase: XOC_2124.
L-Homoserine => O-Acetyl-L-homoserine. Acetyl-CoA + L-Homoserine <=> CoA + O-Acetyl-L-homoserine (R01776, EC 2.3.1.31). Catalysed by homoserine O-acetyltransferase/O-succinyltransferase: metX, XOC_3219.
O-Acetyl-L-homoserine => L-Homocysteine. O-Acetyl-L-homoserine + Thiosulfate + Thioredoxin + H+ <=> L-Homocysteine + Sulfite + Thioredoxin disulfide + Acetate (R02026). Catalysed by cystathionine gamma-synthase: metB.
O-Acetyl-L-homoserine => L-Cystathionine. O-Acetyl-L-homoserine + L-Cysteine <=> L-Cystathionine + Acetate (R03217, EC 2.5.1.48). Catalysed by cystathionine gamma-synthase: metB.
O-Succinyl-L-homoserine => 2-Oxobutanoate. O-Succinyl-L-homoserine + H2O <=> 2-Oxobutanoate + Succinate + Ammonia (R00999, EC 2.5.1.48). Catalysed by cystathionine gamma-synthase: metB.
2-Oxobutanoate <=> (S)-2-Aminobutanoate. (S)-2-Aminobutanoate + 2-Oxoglutarate <=> 2-Oxobutanoate + L-Glutamate (R10991, EC 2.6.1.42). Catalysed by branched-chain amino acid aminotransferase: ilvE (XOC_0982).
(S)-2-Aminobutanoate => gamma-L-Glutamyl-L-2-aminobutyrate. ATP + L-Glutamate + (S)-2-Aminobutanoate <=> ADP + Orthophosphate + gamma-L-Glutamyl-L-2-aminobutyrate (R10993, EC 6.3.2.2). Catalysed by glutamate---cysteine ligase: XOC_0780, XOC_0784.
O-Succinyl-L-homoserine => L-Homocysteine. O-Succinyl-L-homoserine + Hydrogen sulfide <=> L-Homocysteine + Succinate (R01288, EC 2.5.1.48). Catalysed by cystathionine gamma-synthase: metB.
L-Cysteine <=> Pyruvate. L-Cysteine + H2O <=> Hydrogen sulfide + Pyruvate + Ammonia (R00782, EC 4.4.1.1, 4.4.1.28). Catalysed by cystathionine gamma-lyase: metB; L-cysteine desulfidase: XOC_3893.
Mercaptopyruvate => Pyruvate. Mercaptopyruvate + Thioredoxin <=> Hydrogen sulfide + Pyruvate + Thioredoxin disulfide (R03105, EC 2.8.1.2). Catalysed by thiosulfate/3-mercaptopyruvate sulfurtransferase: XOC_1815.
L-Cystine => Thiocysteine. L-Cystine + H2O <=> Pyruvate + Ammonia + Thiocysteine (R02408, EC 4.4.1.1). Catalysed by cystathionine gamma-lyase: metB.
L-Serine => Dehydroalanine. L-Serine <=> Dehydroalanine + H2O (R00590, EC 4.3.1.17). Catalysed by L-serine dehydratase: sdaA (XOC_3215).
O-Phospho-L-serine <=> 3-Phosphonooxypyruvate. O-Phospho-L-serine + 2-Oxoglutarate <=> 3-Phosphonooxypyruvate + L-Glutamate (R04173, EC 2.6.1.52). Catalysed by phosphoserine aminotransferase: serC (XOC_2878).
3-Phosphonooxypyruvate <=> 3-Phospho-D-glycerate. 3-Phospho-D-glycerate + NAD+ <=> 3-Phosphonooxypyruvate + NADH + H+ (R01513, EC 1.1.1.95). Catalysed by D-3-phosphoglycerate dehydrogenase / 2-oxoglutarate reductase: XOC_0060, XOC_2232.
O-Phospho-L-serine => L-Cysteine. O-Phospho-L-serine + Hydrogen sulfide <=> L-Cysteine + Orthophosphate (R07274, EC 2.5.1.47). Catalysed by cysteine synthase: cysK, XOC_3893.
L-Methionine S-oxide => L-Methionine. L-Methionine + Thioredoxin disulfide + H2O <=> L-Methionine S-oxide + Thioredoxin (R02025, EC 1.8.4.14). Catalysed by L-methionine (R)-S-oxide reductase: XOC_3885.
(2R)-3-Sulfolactate <=> 3-Sulfopyruvate. (2R)-3-Sulfolactate + NAD+ <=> 3-Sulfopyruvate + NADH + H+ (R07136, EC 1.1.1.37). Catalysed by malate dehydrogenase: mdh (XOC_1069).

[Modules complete in this genome]
Methionine salvage pathway (M00034)
Cysteine biosynthesis, homocysteine + serine => cysteine (M00338)
